Pyridoxine 5'-phosphate biosynthesis in Zhongshania aliphaticivorans

Class: Cofactor biosynthesis. Proteins placed by automatic annotation (unreviewed entries).

Sub-pathway: pyridoxine 5'-phosphate from D-erythrose 4-phosphate
Step 2 of 5: 4-phosphoerythronate dehydrogenase (EC 1.1.1.290). Genes: pdxB (IHBHHGIJ_01799, A0A5S9NZH6)
  4-phospho-D-erythronate + NAD(+) = (R)-3-hydroxy-2-oxo-4-phosphooxybutanoate + NADH + H(+) [RHEA:18829]
Step 3 of 5: phosphoserine transaminase (EC 2.6.1.52). Genes: serC (IHBHHGIJ_01129, A0A5S9MMP2)
  O-phospho-L-serine + 2-oxoglutarate = 3-phosphooxypyruvate + L-glutamate [RHEA:14329]
  4-(phosphooxy)-L-threonine + 2-oxoglutarate = (R)-3-hydroxy-2-oxo-4-phosphooxybutanoate + L-glutamate [RHEA:16573]
Step 4 of 5: 4-hydroxythreonine-4-phosphate dehydrogenase (EC 1.1.1.262). Genes: pdxA (IHBHHGIJ_02679, A0A5S9Q675)
  4-(phosphooxy)-L-threonine + NAD(+) = 3-amino-2-oxopropyl phosphate + CO2 + NADH [RHEA:32275]
Step 5 of 5: pyridoxine 5'-phosphate synthase (EC 2.6.99.2). Genes: pdxJ (IHBHHGIJ_01883, A0A5S9NJC7)
  3-amino-2-oxopropyl phosphate + 1-deoxy-D-xylulose 5-phosphate = pyridoxine 5'-phosphate + phosphate + 2 H2O + H(+) [RHEA:15265]
